Organism: Digitaria exilis
Source: MapMan bin assignment (PLAZA 5.0)

Genes assigned to this bin (2):
- Dexi5A01G0023030
- Dexi5B01G0023300

MapMan bin: RNA processing > organelle machinery > post-transcriptional gene expression regulation > plastidial mRNA processing factor (SOT5)
Identifier: 16.11.5.10
Parent bin: RNA processing > organelle machinery > post-transcriptional gene expression regulation
